7-cyano-7-deazaguanine biosynthesis in Prevotella aff. ruminicola Tc2-24

Class: Purine metabolism. Proteins placed by automatic annotation (unreviewed entries).

Member: 7-cyano-7-deazaguanine synthase (EC 6.3.4.20). Genes: queC (SAMN04487850_0734, A0A1I0ML40)
  7-carboxy-7-carbaguanine + NH4(+) + 2 ATP = 7-cyano-7-carbaguanine + 2 AMP + 2 diphosphate + 2 H(+) [RHEA:27982]
